A KEGG organism pathway
Organism: Desulfitobacterium metallireducens (Prokaryotes > Bacteria > Clostridia > Desulfitobacterium)
Derived from the reference map by orthology, which does not show that the pathway is active here.

Reaction sequence 1:
(1) Acetyl-CoA <=> Acetyl phosphate. Acetyl-CoA + Orthophosphate <=> CoA + Acetyl phosphate (R00230, EC 2.3.1.8). Catalysed by phosphate acetyltransferase: DESME_12195.
(2) Acetyl phosphate <=> Acetate. ATP + Acetate <=> ADP + Acetyl phosphate (R00315, EC 2.7.2.1). Catalysed by acetate kinase: DESME_11815.

Reaction sequence 2 (genes listed for only part of it):
(1) CO2 => CO. CO + H2O + 2 Oxidized ferredoxin <=> CO2 + 2 Reduced ferredoxin + 2 H+ (R07157, EC 1.2.7.4). Catalysed by anaerobic carbon-monoxide dehydrogenase catalytic subunit: DESME_03525, DESME_07325.
(2) From the substrate of step 1: CO2 => Formate. Reaction R00134 or R12754. No gene is listed for this step.
(3) Formate + Tetrahydrofolate => 10-Formyltetrahydrofolate. Tetrahydrofolate + Formate + ATP <=> ADP + Orthophosphate + 10-Formyltetrahydrofolate (R00943, EC 6.3.4.3). Catalysed by formate--tetrahydrofolate ligase: DESME_00390.
(4) 10-Formyltetrahydrofolate => 5,10-Methenyltetrahydrofolate. 5,10-Methenyltetrahydrofolate + H2O <=> 10-Formyltetrahydrofolate + H+ (R01655, EC 3.5.4.9). Catalysed by methylenetetrahydrofolate dehydrogenase (NADP+) / methenyltetrahydrofolate cyclohydrolase: DESME_10320; methenyltetrahydrofolate cyclohydrolase: DESME_10315.
(5) 5,10-Methenyltetrahydrofolate => 5,10-Methylenetetrahydrofolate. 5,10-Methylenetetrahydrofolate + NADP+ <=> 5,10-Methenyltetrahydrofolate + NADPH (R01220, EC 1.5.1.5). Catalysed by methylenetetrahydrofolate dehydrogenase (NADP+) / methenyltetrahydrofolate cyclohydrolase: DESME_10320.
(6) 5,10-Methylenetetrahydrofolate => 5-Methyltetrahydrofolate. 5-Methyltetrahydrofolate + NAD+ <=> 5,10-Methylenetetrahydrofolate + NADH + H+ (R07168, EC 1.5.1.54). Catalysed by methylenetetrahydrofolate reductase (NADH): DESME_00210.
(7) CO + 5-Methyltetrahydrofolate => Tetrahydrofolate + Acetyl-CoA. 5-Methyltetrahydrofolate + Co(I) corrinoid protein + H+ <=> Methyl-Co(III) corrinoid protein + Tetrahydrofolate (R02289, EC 2.1.1.258). Catalysed by 5-methyltetrahydrofolate corrinoid/iron sulfur protein methyltransferase: DESME_07355. Then: Acetyl-CoA + Co(I) corrinoid protein + H+ <=> CO + Methyl-Co(III) corrinoid protein + CoA (R08433, EC 2.3.1.169). Catalysed by acetyl-CoA synthase: DESME_07330. Alternatively: Tetrahydrofolate + Acetyl-CoA <=> 5-Methyltetrahydrofolate + CoA + CO (R10243, EC 2.1.1.258, 2.3.1.169). Catalysed by acetyl-CoA decarbonylase/synthase, CODH/ACS complex subunit delta: DESME_07350; acetyl-CoA decarbonylase/synthase, CODH/ACS complex subunit gamma: DESME_07335; acetyl-CoA synthase: DESME_07330; 5-methyltetrahydrofolate corrinoid/iron sulfur protein methyltransferase: DESME_07355.

Reaction sequence 3 (genes listed for only part of it):
(1) Acetyl-CoA => Pyruvate. 2 Reduced ferredoxin + Acetyl-CoA + CO2 + 2 H+ <=> 2 Oxidized ferredoxin + Pyruvate + CoA (R01196, EC 1.2.7.1, 1.2.7.11). Catalysed by pyruvate ferredoxin oxidoreductase alpha subunit: DESME_08130; pyruvate ferredoxin oxidoreductase beta subunit: DESME_08125; pyruvate ferredoxin oxidoreductase delta subunit: DESME_08135; pyruvate ferredoxin oxidoreductase gamma subunit: DESME_08120; 2-oxoglutarate/2-oxoacid ferredoxin oxidoreductase subunit alpha: DESME_10210; 2-oxoglutarate/2-oxoacid ferredoxin oxidoreductase subunit beta: DESME_10205; pyruvate-ferredoxin/flavodoxin oxidoreductase: DESME_00120, DESME_13670.
(2) Pyruvate => Oxaloacetate. Reaction R00344. No gene is listed for this step.
(3) Oxaloacetate => (S)-Malate. Reaction R00342. No gene is listed for this step.
(4) (S)-Malate <=> Fumarate. (S)-Malate <=> Fumarate + H2O (R01082, EC 4.2.1.2). Catalysed by fumarate hydratase subunit alpha: DESME_13805; fumarate hydratase subunit beta: DESME_13800.
(5) Fumarate <=> Succinate. Reaction R10660. No gene is listed for this step.
(6) Succinate => Succinyl-CoA. ATP + Succinate + CoA <=> ADP + Orthophosphate + Succinyl-CoA (R00405, EC 6.2.1.5). Catalysed by succinyl-CoA synthetase alpha subunit: DESME_06080; succinyl-CoA synthetase beta subunit: DESME_06070.
(7) Succinyl-CoA => 2-Oxoglutarate. 2 Reduced ferredoxin + Succinyl-CoA + CO2 + 2 H+ <=> 2 Oxidized ferredoxin + 2-Oxoglutarate + CoA (R01197, EC 1.2.7.11, 1.2.7.3). Catalysed by 2-oxoglutarate/2-oxoacid ferredoxin oxidoreductase subunit alpha: DESME_10210; 2-oxoglutarate/2-oxoacid ferredoxin oxidoreductase subunit beta: DESME_10205; 2-oxoglutarate ferredoxin oxidoreductase subunit delta: DESME_10215; 2-oxoglutarate ferredoxin oxidoreductase subunit gamma: DESME_10200.

Further reactions:
* Acetyl-CoA => Malonyl-CoA. ATP + Acetyl-CoA + HCO3- <=> ADP + Orthophosphate + Malonyl-CoA (R00742, EC 6.4.1.2). Catalysed by acetyl-CoA carboxylase, biotin carboxylase subunit: DESME_10440; acetyl-CoA carboxylase carboxyl transferase subunit alpha: DESME_05370; acetyl-CoA carboxylase carboxyl transferase subunit beta: DESME_05365.
* 4-Hydroxybutyryl-CoA => Crotonoyl-CoA. 4-Hydroxybutyryl-CoA <=> Crotonoyl-CoA + H2O (R10782, EC 4.2.1.120). Catalysed by 4-hydroxybutyryl-CoA dehydratase / vinylacetyl-CoA-Delta-isomerase: DESME_04405.
* Acetoacetyl-CoA => Acetyl-CoA. 2 Acetyl-CoA <=> CoA + Acetoacetyl-CoA (R00238, EC 2.3.1.9). Catalysed by acetyl-CoA C-acetyltransferase: DESME_07010, DESME_09075, DESME_11440, DESME_13940.
* Acetyl-CoA => Pyruvate. Pyruvate + CoA + Oxidized flavodoxin <=> Acetyl-CoA + CO2 + Reduced flavodoxin (R10866, EC 1.2.8.1). Catalysed by pyruvate-ferredoxin/flavodoxin oxidoreductase: DESME_00120, DESME_13670.
* Pyruvate => Phosphoenolpyruvate. ATP + Pyruvate + Orthophosphate <=> AMP + Phosphoenolpyruvate + Diphosphate (R00206, EC 2.7.9.1). Catalysed by pyruvate, orthophosphate dikinase: DESME_13010.
* 2-Oxoglutarate => Isocitrate. Isocitrate + NADP+ <=> 2-Oxoglutarate + CO2 + NADPH + H+ (R00267, EC 1.1.1.42). Catalysed by isocitrate dehydrogenase: DESME_04990.
* Acetate => Acetyl-CoA. ATP + Acetate + CoA <=> AMP + Diphosphate + Acetyl-CoA (R00235, EC 6.2.1.1). Catalysed by acetyl-CoA synthetase: DESME_01660.

Name of this pathway: Carbon fixation pathways in prokaryotes - Desulfitobacterium metallireducens
KEGG pathway dmt00720
Class: Metabolism > Energy metabolism

Modules complete in this genome:
* Phosphate acetyltransferase-acetate kinase pathway, acetyl-CoA => acetate (M00579)
